Organism: Cyanidioschyzon merolae
Source: MapMan bin assignment (Mercator4 X4, Ensembl Plants 39)

Genes assigned to this bin (1):
- CYME_CMS169C (probable dolichyl-phosphate mannosyltransferase)

MapMan bin: Protein modification > N-linked glycosylation > DPMS dolichol-phosphate-mannose synthase complex > DPMS1 catalytic component
Identifier: 18.1.2.1
Parent bin: Protein modification > N-linked glycosylation > DPMS dolichol-phosphate-mannose synthase complex
